Organism: Streptomyces populi. Proteins placed by automatic annotation (unreviewed entries).

Other members. Genes: CW362_13070 (A0A2I0SRI2)

Pathway: L-ascorbate biosynthesis (cofactor biosynthesis) in Streptomyces populi.
